# Phospholipase D signaling pathway - Phascolarctos cinereus (koala)
KEGG pathway pcw04072
Organism: Phascolarctos cinereus (koala) (Eukaryotes > Animals > Mammals > other Metatheria)
The steps and any description are KEGG's general ones. This genome's genes are matched to them by orthology.
Class: Environmental Information Processing > Signal transduction

Phospholipase D (PLD) is an essential enzyme responsible for the production of the lipid second messenger phosphatidic acid (PA), which is involved in fundamental cellular processes, including membrane trafficking, actin cytoskeleton remodeling, cell proliferation and cell survival. PLD activity can be stimulated by a large number of cell surface receptors and is elaborately regulated by intracellular factors, including protein kinase C isoforms, small GTPases of the ARF, Rho and Ras families and the phosphoinositide, phosphatidylinositol 4,5-bisphosphate (PIP2). The PLD-produced PA activates signaling proteins and acts as a node within the membrane to which signaling proteins translocate. Several signaling proteins, including Raf-1 and mTOR, directly bind PA to mediate translocation or activation, respectively.

Interactions and regulation (reference wiring, genes placed by orthology)
- Key: -> activation, -| inhibition, => induced expression, =| repressed expression, --- binding, -+- dissociation, ..> indirect effect, -/- lost interaction, ... state change.
- EGF -> EGFR group (EGFR, PDGFRA, PDGFRB, KIT, INSR)
- EGFR group -> GRB2; SHC1 group (SHC1, SHC2, SHC3, SHC4, 110198538 [SHC1]); GAB1/GAB2; PTPN11/110201173 [PTPN11]; PIK3CD group (PIK3CD, PIK3CA, PIK3CB, PIK3R3, PIK3R1, PIK3R2)
- SHC1 group -> SOS1/SOS2
- SOS1/SOS2 -> HRAS group (HRAS, KRAS, NRAS, MRAS, RRAS, RRAS2, 110202309 [NRAS], 110203410 [NRAS], 110203411 [NRAS])
- HRAS group -> RALGDS
- RALGDS -> RALA/RALB
- RALA/RALB -> PLD2/PLD1
- PLD2/PLD1 -> Phosphatidate
- Phosphatidate -> MTOR; SPHK1/SPHK2; RAF1; PIP5K1C/PIP5K1B/110216678 [PIP5K]
- RAF1 -> MAP2K1/MAP2K2 (phosphorylation)
- MAP2K1/MAP2K2 -> MAPK1/MAPK3 (phosphorylation)
- SPHK1/SPHK2 -> Sphingosine 1-phosphate
- PIP5K1C/PIP5K1B/110216678 [PIP5K] -> 1-Phosphatidyl-D-myo-inositol 4,5-bisphosphate
- 1-Phosphatidyl-D-myo-inositol 4,5-bisphosphate -> PLD2/PLD1
- GRB2 -> SOS1/SOS2
- PTPN11/110201173 [PTPN11] -> SOS1/SOS2
- GAB1/GAB2 -> SOS1/SOS2
- PIK3CD group -> Phosphatidylinositol-3,4,5-trisphosphate
- Phosphatidylinositol-3,4,5-trisphosphate -> AKT2/AKT1/AKT3; ARF1/ARF6; RHOA/110209670 [RHOA]
- AKT2/AKT1/AKT3 -| TSC1/TSC2 (phosphorylation)
- TSC1/TSC2 -| RHEB
- RHEB -> MTOR
- RHOA/110209670 [RHOA] -> PLD2/PLD1
- ARF1/ARF6 -> PLD2/PLD1
- PDGFA group (PDGFA, PDGFB, PDGFC, PDGFD) -> EGFR group
- KITLG -> EGFR group
- INS -> EGFR group
- PLCG1/PLCG2 -> D-myo-Inositol 1,4,5-trisphosphate; Diacylglycerol
- Diacylglycerol -> PRKCA
- PRKCA -> PLD2/PLD1
- F2 -> AGTR1 group (AGTR1, F2R, GRM1, GRM2, GRM3, GRM4, GRM5, GRM6, GRM7, GRM8, AVPR1A, AVPR1B, AVPR2, LPAR1, LPAR2, LPAR3, LPAR4, LPAR5, LPAR6, PTGFR, CXCR2, 110211866 [LPAR1], LOC110219457)
- AGTR1 group -> PLCB3 group (PLCB3, PLCB1, PLCB4, PLCB2) (indirect effect)
- AGTR1 group -> GNA12; GNA13; GNAS
- GNA12 -> PTK2B
- PTK2B -> RHOA/110209670 [RHOA]
- PLCB3 group -> Diacylglycerol
- GNAS -> ADCY1 group (ADCY1, ADCY2, ADCY3, ADCY4, ADCY5, ADCY6, ADCY7, ADCY8, ADCY9)
- ADCY1 group -> 3',5'-Cyclic AMP
- 3',5'-Cyclic AMP -> RAPGEF3/RAPGEF4
- RAPGEF3/RAPGEF4 -> RRAS/RRAS2
- RRAS/RRAS2 -> PLD2/PLD1
- GNA13 -> PIK3CG/PIK3R5
- PIK3CG/PIK3R5 -> Phosphatidylinositol-3,4,5-trisphosphate
- Phosphatidylinositol-3,4,5-trisphosphate -> CYTH3 group (CYTH3, CYTH1, CYTH4, CYTH2)
- CYTH3 group -> ARF1
- ARF1 -> PLD2/PLD1
- AGT -> AGTR1 group
- LOC110214297/LOC110214304 -> FCER1A/MS4A2/FCER1G
- FCER1A/MS4A2/FCER1G -> FYN; SYK
- FYN -> GAB2 (phosphorylation)
- GAB2 -> PIK3CD group
- SYK -> GAB2 (phosphorylation)
- AVP/110221127 [AVP] -> AGTR1 group
- Prostaglandin F2alpha -> AGTR1 group
- 1-Acyl-sn-glycerol 3-phosphate -> AGTR1 group
- L-Glutamate -> AGTR1 group
- CXCL8 -> AGTR1 group

Genes
- PIP5K1C (110196103): phosphatidylinositol 4-phosphate 5-kinase type-1 gamma isoform X1 [K00889; EC 2.7.1.68]
- 110216678: 1-phosphatidylinositol-4-phosphate 5-kinase [K00889; EC 2.7.1.68]
- PIP5K1B (110218825): phosphatidylinositol 4-phosphate 5-kinase type-1 beta isoform X1 [K00889; EC 2.7.1.68]
- DGKD (110198025): diacylglycerol kinase delta isoform X1 [K00901; EC 2.7.1.107]
- DGKH (110201404): diacylglycerol kinase eta isoform X1 [K00901; EC 2.7.1.107]
- 110202674: diacylglycerol kinase (ATP) [K00901; EC 2.7.1.107]
- DGKA (110210905): diacylglycerol kinase alpha isoform X1 [K00901; EC 2.7.1.107]
- DGKE (110212086): diacylglycerol kinase epsilon [K00901; EC 2.7.1.107]
- DGKI (110216332): diacylglycerol kinase (ATP) [K00901; EC 2.7.1.107]
- DGKB (110217628): diacylglycerol kinase beta isoform X1 [K00901; EC 2.7.1.107]
- DGKQ (110221044): diacylglycerol kinase theta [K00901; EC 2.7.1.107]
- DGKG (110221237): diacylglycerol kinase gamma isoform X1 [K00901; EC 2.7.1.107]
- DGKZ (110223915): diacylglycerol kinase zeta isoform X1 [K00901; EC 2.7.1.107]
- PIK3CD (110199476): phosphatidylinositol 4,5-bisphosphate 3-kinase catalytic subunit delta isoform [K00922; EC 2.7.1.153]
- PIK3CA (110204454): phosphatidylinositol 4,5-bisphosphate 3-kinase catalytic subunit alpha isoform [K00922; EC 2.7.1.153]
- PIK3CB (110208219): phosphatidylinositol 4,5-bisphosphate 3-kinase catalytic subunit beta isoform isoform X1 [K00922; EC 2.7.1.153]
- PLPP3 (110201323): phospholipid phosphatase 3 [K01080; EC 3.1.3.4, 3.1.3.113, 3.1.3.114, 3.1.3.115]
- PLPP1 (110215613): phospholipid phosphatase 1 isoform X1 [K01080; EC 3.1.3.4, 3.1.3.113, 3.1.3.114, 3.1.3.115]
- PLPP2 (110223464): phospholipid phosphatase 2 [K01080; EC 3.1.3.4, 3.1.3.113, 3.1.3.114, 3.1.3.115]
- PLD2 (110194332): phospholipase D2 isoform X1 [K01115; EC 3.1.4.4]
- PLD1 (110204050): phospholipase D1 isoform X1 [K01115; EC 3.1.4.4]
- PLCG1 (110216705): 1-phosphatidylinositol 4,5-bisphosphate phosphodiesterase gamma-1 isoform X1 [K01116; EC 3.1.4.11]
- F2 (110223959): prothrombin [K01313; EC 3.4.21.5]
- DNM1 (110193696): dynamin-1 isoform X1 [K01528; EC 3.6.5.5]
- DNM3 (110196995): dynamin-3 isoform X1 [K01528; EC 3.6.5.5]
- PIK3R3 (110209293): phosphatidylinositol 3-kinase regulatory subunit gamma [K02649]
- PIK3R1 (110216530): phosphatidylinositol 3-kinase regulatory subunit alpha isoform X1 [K02649]
- PIK3R2 (110223395): phosphatidylinositol 3-kinase regulatory subunit beta [K02649]
- PRKCA (110218307): protein kinase C alpha type [K02677; EC 2.7.11.13]
- HRAS (110202954): GTPase HRas isoform X1 [K02833]
- SOS1 (110201388): LOW QUALITY PROTEIN: son of sevenless homolog 1 [K03099]
- SOS2 (110211774): son of sevenless homolog 2 [K03099]
- F2R (110216589): proteinase-activated receptor 1 [K03914]
- AGTR1 (110204798): type-1 angiotensin II receptor [K04166]
- LOC110219457 (110219457): LOW QUALITY PROTEIN: C-X-C chemokine receptor type 1-like [K04175]
- AVPR1A (110211013): vasopressin V1a receptor [K04226]
- AVPR1B (110219688): LOW QUALITY PROTEIN: vasopressin V1b receptor [K04227]
- AVPR2 (110201513): vasopressin V2 receptor isoform X1 [K04228]
- PTGFR (110195709): prostaglandin F2-alpha receptor isoform X1 [K04262]
- LPAR6 (110213449): lysophosphatidic acid receptor 6 [K04273]
- LPAR4 (110193052): LOW QUALITY PROTEIN: lysophosphatidic acid receptor 4 [K04275]
- 110211866: lysophosphatidic acid receptor 1-A-like [K04289]
- LPAR1 (110218851): LOW QUALITY PROTEIN: lysophosphatidic acid receptor 1-like [K04289]
- LPAR2 (110214461): lysophosphatidic acid receptor 2 [K04291]
- LPAR3 (110209937): lysophosphatidic acid receptor 3 [K04294]
- GNA12 (110200100): guanine nucleotide-binding protein subunit alpha-12 [K04346]
- RAPGEF4 (110211578): rap guanine nucleotide exchange factor 4 isoform X1 [K04351]
- EGF (110218605): pro-epidermal growth factor isoform X1 [K04357]
- PDGFA (110201572): platelet-derived growth factor subunit A isoform X1 [K04359]
- EGFR (110204990): epidermal growth factor receptor isoform X1 [K04361; EC 2.7.10.1]
- PDGFRA (110200158): platelet-derived growth factor receptor alpha [K04363; EC 2.7.10.1]
- GRB2 (110219266): growth factor receptor-bound protein 2 [K04364]
- RAF1 (110204892): RAF proto-oncogene serine/threonine-protein kinase isoform X1 [K04366; EC 2.7.11.1]
- MAP2K1 (110205943): dual specificity mitogen-activated protein kinase kinase 1 [K04368; EC 2.7.12.2]
- MAP2K2 (110197417): dual specificity mitogen-activated protein kinase kinase 2 [K04369; EC 2.7.12.2]
- MAPK1 (110215167): LOW QUALITY PROTEIN: mitogen-activated protein kinase 1 [K04371; EC 2.7.11.24]
- MAPK3 (110221918): mitogen-activated protein kinase 3 [K04371; EC 2.7.11.24]
- AKT2 (110202713): RAC-beta serine/threonine-protein kinase [K04456; EC 2.7.11.1]
- AKT1 (110203042): LOW QUALITY PROTEIN: RAC-alpha serine/threonine-protein kinase [K04456; EC 2.7.11.1]
- AKT3 (110205475): RAC-gamma serine/threonine-protein kinase isoform X1 [K04456; EC 2.7.11.1]
- 110209670: transforming protein RhoA-like isoform X1 [K04513]
- RHOA (110216905): transforming protein RhoA [K04513]
- INS (110197190): insulin [K04526]
- INSR (110203364): insulin receptor isoform X1 [K04527; EC 2.7.10.1]
- GRM1 (110208519): LOW QUALITY PROTEIN: metabotropic glutamate receptor 1 [K04603]
- GRM5 (110213450): metabotropic glutamate receptor 5 isoform X1 [K04604]
- GRM2 (110216936): LOW QUALITY PROTEIN: metabotropic glutamate receptor 2 [K04605]
- GRM3 (110217391): metabotropic glutamate receptor 3 [K04606]
- GRM4 (110217297): LOW QUALITY PROTEIN: metabotropic glutamate receptor 4 [K04607]
- GRM6 (110201038): metabotropic glutamate receptor 6 [K04608]
- GRM7 (110199092): LOW QUALITY PROTEIN: metabotropic glutamate receptor 7 [K04609]
- GRM8 (110219222): LOW QUALITY PROTEIN: metabotropic glutamate receptor 8 [K04610]
- GNAS (110205152): guanine nucleotide-binding protein G(s) subunit alpha [K04632]
- GNA13 (110218195): guanine nucleotide-binding protein subunit alpha-13 [K04639]
- SPHK1 (110219386): sphingosine kinase 1 isoform X1 [K04718; EC 2.7.1.91]
- SPHK2 (110219899): sphingosine kinase 2 [K04718; EC 2.7.1.91]
- CXCR2 (110219494): C-X-C chemokine receptor type 2 [K05050]
- PDGFRB (110192821): platelet-derived growth factor receptor beta isoform X1 [K05089; EC 2.7.10.1]
- KIT (110200157): mast/stem cell growth factor receptor Kit isoform X1 [K05091; EC 2.7.10.1]
- AVP (110221070): vasopressin-neurophysin 2-like [K05242]
- 110221127: vasopressin-neurophysin 2-like [K05242]
- PDGFC (110213688): platelet-derived growth factor C [K05450]
- PDGFD (110214961): platelet-derived growth factor D isoform X1 [K05450]
- KITLG (110213181): kit ligand isoform X1 [K05461]
- FYN (110222880): tyrosine-protein kinase Fyn isoform X1 [K05703; EC 2.7.10.2]
- SYK (110203252): tyrosine-protein kinase SYK isoform X1 [K05855; EC 2.7.10.2]
- PLCB3 (110195440): LOW QUALITY PROTEIN: 1-phosphatidylinositol 4,5-bisphosphate phosphodiesterase beta-3 [K05858; EC 3.1.4.11]
- PLCB1 (110207938): 1-phosphatidylinositol 4,5-bisphosphate phosphodiesterase beta-1 isoform X1 [K05858; EC 3.1.4.11]
- PLCB4 (110207974): 1-phosphatidylinositol 4,5-bisphosphate phosphodiesterase beta-4 isoform X1 [K05858; EC 3.1.4.11]
- PLCB2 (110223673): 1-phosphatidylinositol 4,5-bisphosphate phosphodiesterase beta-2 isoform X1 [K05858; EC 3.1.4.11]
- PLCG2 (110212621): 1-phosphatidylinositol 4,5-bisphosphate phosphodiesterase gamma-2 [K05859; EC 3.1.4.11]
- PTK2B (110206529): LOW QUALITY PROTEIN: protein-tyrosine kinase 2-beta [K05871; EC 2.7.10.2]
- 110198538: SHC-transforming protein 1 [K06279]
- SHC1 (110211965): SHC-transforming protein 1 isoform X1 [K06279]
- LOC110214297 (110214297): immunoglobulin heavy chain [K06856]
- LOC110214304 (110214304): immunoglobulin heavy chain [K06856]
- MTOR (110199207): LOW QUALITY PROTEIN: serine/threonine-protein kinase mTOR [K07203; EC 2.7.11.1]
- TSC1 (110198888): hamartin [K07206]
- TSC2 (110221953): LOW QUALITY PROTEIN: tuberin [K07207]
- RHEB (110201965): GTP-binding protein Rheb [K07208]
- 110201173: tyrosine-protein phosphatase non-receptor type 11-like isoform X1 [K07293; EC 3.1.3.48]
- PTPN11 (110203391): tyrosine-protein phosphatase non-receptor type 11 isoform X1 [K07293; EC 3.1.3.48]
- KRAS (110193352): GTPase KRas isoform X1 [K07827]
- 110202309: GTPase HRas-like [K07828]
- 110203410: GTPase NRas-like [K07828]
- 110203411: GTPase HRas-like [K07828]
- NRAS (110219182): GTPase NRas [K07828]
- RRAS (110219916): LOW QUALITY PROTEIN: ras-related protein R-Ras [K07829]
- RRAS2 (110221061): ras-related protein R-Ras2 isoform X1 [K07830]
- MRAS (110208214): ras-related protein M-Ras [K07831]
- RALA (110192961): ras-related protein Ral-A [K07834]
- RALB (110192081): ras-related protein Ral-B isoform X1 [K07835]
- ARF1 (110216974): ADP-ribosylation factor 1 [K07937]
- ARF6 (110211777): ADP-ribosylation factor 6 [K07941]
- FCER1G (110197937): high affinity immunoglobulin epsilon receptor subunit gamma [K07983]
- RAPGEF3 (110201486): rap guanine nucleotide exchange factor 3 isoform X1 [K08014]
- ADCY1 (110197533): adenylate cyclase type 1 [K08041; EC 4.6.1.1]
- ADCY2 (110220436): adenylate cyclase type 2 [K08042; EC 4.6.1.1]
- ADCY3 (110206523): LOW QUALITY PROTEIN: adenylate cyclase type 3 [K08043; EC 4.6.1.1]
- ADCY4 (110197384): adenylate cyclase type 4 isoform X1 [K08044; EC 4.6.1.1]
- ADCY5 (110208122): LOW QUALITY PROTEIN: adenylate cyclase type 5 [K08045; EC 4.6.1.1]
- ADCY6 (110201474): LOW QUALITY PROTEIN: adenylate cyclase type 6 [K08046; EC 4.6.1.1]
- ADCY7 (110207473): adenylate cyclase type 7 isoform X1 [K08047; EC 4.6.1.1]
- ADCY8 (110216073): LOW QUALITY PROTEIN: adenylate cyclase type 8 [K08048; EC 4.6.1.1]
- ADCY9 (110214660): LOW QUALITY PROTEIN: adenylate cyclase type 9 [K08049; EC 4.6.1.1]
- FCER1A (110201880): high affinity immunoglobulin epsilon receptor subunit alpha [K08089]
- MS4A2 (110200744): high affinity immunoglobulin epsilon receptor subunit beta [K08090]
- GAB2 (110198119): GRB2-associated-binding protein 2 [K08091]
- LPAR5 (110213879): lysophosphatidic acid receptor 5 [K08390]
- RALGDS (110205393): ral guanine nucleotide dissociation stimulator isoform X1 [K08732]
- GAB1 (110210776): GRB2-associated-binding protein 1 [K09593]
- AGT (110217880): angiotensinogen [K09821]
- CXCL8 (110209794): interleukin-8-like isoform X1 [K10030]
- AGPAT1 (110199430): 1-acyl-sn-glycerol-3-phosphate acyltransferase alpha isoform X1 [K13509; EC 2.3.1.51]
- AGPAT2 (110205352): LOW QUALITY PROTEIN: 1-acyl-sn-glycerol-3-phosphate acyltransferase beta [K13509; EC 2.3.1.51]
- AGPAT3 (110199138): 1-acyl-sn-glycerol-3-phosphate acyltransferase gamma [K13523; EC 2.3.1.51, 2.3.1.-]
- AGPAT4 (110208621): 1-acyl-sn-glycerol-3-phosphate acyltransferase delta [K13523; EC 2.3.1.51, 2.3.1.-]
- PLA2G4A (110206877): cytosolic phospholipase A2 isoform X1 [K16342; EC 3.1.1.4]
- PLA2G4C (110219868): cytosolic phospholipase A2 gamma [K16342; EC 3.1.1.4]
- PLA2G4D (110223640): cytosolic phospholipase A2 delta [K16342; EC 3.1.1.4]
- PLA2G4B (110223689): LOW QUALITY PROTEIN: cytosolic phospholipase A2 beta-like [K16342; EC 3.1.1.4]
- PLA2G4F (110223735): LOW QUALITY PROTEIN: cytosolic phospholipase A2 zeta [K16342; EC 3.1.1.4]
- PLA2G4E (110223736): cytosolic phospholipase A2 epsilon isoform X1 [K16342; EC 3.1.1.4]
- PDGFB (110205795): platelet-derived growth factor subunit B isoform X1 [K17386]
- SHC2 (110223483): LOW QUALITY PROTEIN: SHC-transforming protein 2 [K17447]
- SHC3 (110223827): SHC-transforming protein 3 [K17448]
- SHC4 (110201503): SHC-transforming protein 4 isoform X1 [K17449]
- CYTH3 (110193486): cytohesin [K18441]
- CYTH1 (110193865): cytohesin [K18441]
- CYTH4 (110205750): cytohesin [K18441]
- CYTH2 (110220136): cytohesin [K18441]
- AGPAT5 (110207592): 1-acyl-sn-glycerol-3-phosphate acyltransferase epsilon isoform X1 [K19007; EC 2.3.1.51]
- PIK3CG (110207004): phosphatidylinositol 4,5-bisphosphate 3-kinase catalytic subunit gamma isoform [K21289; EC 2.7.1.153]
- PIK3R5 (110194373): phosphoinositide 3-kinase regulatory subunit 5 isoform X1 [K21290]
- DNM2 (110214222): dynamin 2 [K23484; EC 3.6.5.5]
